RNA processing > RNA modification > N6-threonylcarbamoylation > mitochondrial tRNA threonylcarbamoyl transferase
Hordeum vulgare, MapMan bin assignment (PLAZA 5.0)

Identifier: 16.5.2.3
Parent bin: RNA processing > RNA modification > N6-threonylcarbamoylation

Genes assigned to this bin (1):
- Horvu_MOREX_3H01G185600
